One subsystem of EMBL GEMs Mycobacterium kubicae CIP 106428, a genome-scale metabolic model of Mycobacterium kubicae CIP 106428: 83 reactions and 80 genes.
The model file names no subsystems; reactions are grouped by the subsystem or pathway that their identifiers have in BiGG, VMH, KEGG or MetaCyc, so a group may be only a fragment of its pathway.

- H2O + 2-Hydroxyhepta-2-4-dienedioate -> 2,4-Dihydroxyhept-2-enedioate in the cytosol. 2hh24dd hydratase, encoded by WP_068165125.1.
- 2,4-Dihydroxyhept-2-enedioate -> Pyruvate + Succinic semialdehyde in the cytosol. 2,4-dihydroxyhept-2-ene-1,7-dioic acid aldolase (EC 4.1.2.52), no gene assigned.
- Methylisocitrate <-> Pyruvate + Succinate in the cytosol. Methylisocitrate lyase (EC 4.1.3.30), encoded by WP_085073372.1.
- 3-hydroxycinnamic acid + H+ + NADH + O2 -> 2,3-dihydroxicinnamic acid + H2O + NAD+ in the cytosol. 3-hydroxycinnamate hydroxylase (EC 1.14.13.127), encoded by WP_085075375.1.
- 2,3-dihydroxicinnamic acid + O2 -> H+ + 2-hydroxy-6-ketononatrienedioate in the cytosol. 2,3-dihydroxycinnamate 1,2-dioxygenase (EC 1.13.11.16), encoded by WP_085075374.1.
- H2O + 2-hydroxy-6-ketononatrienedioate -> Fumarate + H+ + 2-Oxopent-4-enoate in the cytosol. 2-hydroxy-6-ketononotrienedioate hydrolase (EC 3.7.1.14), encoded by WP_085075576.1.
- H2O + 2-Oxopent-4-enoate -> 4-Hydroxy-2-oxopentanoate in the cytosol. 2-oxopent-4-enoate hydratase (EC 4.2.1.80), encoded by WP_068165125.1.
- 4-Hydroxy-2-oxopentanoate -> Acetaldehyde + Pyruvate in the cytosol. 4-hydroxy-2-oxopentanoate aldolase (EC 4.1.3.39), encoded by WP_085075592.1.
- Acetaldehyde + H2O + NAD+ -> Acetate + 2 H+ + NADH in the cytosol. Aldehyde dehydrogenase (acetaldehyde, NAD) (EC 1.2.1.5), encoded by WP_068022443.1 or WP_068030466.1 or WP_085072506.1 or WP_085075704.1.
- Acetaldehyde + H2O + NADP+ -> Acetate + 2 H+ + NADPH in the cytosol. Aldehyde dehydrogenase (acetaldehyde, NADP) (EC 1.2.1.5), encoded by WP_068022443.1.
- 3-(3-hydroxy-phenyl)propionate + H+ + NADH + O2 -> 3-(2,3-Dihydroxyphenyl)propanoate + H2O + NAD+ in the cytosol. 3-(3-hydroxy-phenyl)propionate hydroxylase (EC 1.14.13.127), encoded by WP_085075375.1.
- 3-(2,3-Dihydroxyphenyl)propanoate + O2 -> H+ + 2-Hydroxy-6-oxonona-2,4-diene-1,9-dioate in the cytosol. 2,3-dihydroxypheylpropionate 1,2-dioxygenase (EC 1.13.11.16), encoded by WP_085075374.1.
- H2O + 2-Hydroxy-6-oxonona-2,4-diene-1,9-dioate -> H+ + 2-Oxopent-4-enoate + Succinate in the cytosol. 2-hydroxy-6-ketonona-2,4-dienedioic acid hydrolase (EC 3.7.1.14), encoded by WP_085075576.1.
- 5-Dehydro-D-gluconate + H+ + NADPH <-> D-Gluconate + NADP+ in the cytosol. 5-dehydro-D-gluconate reductase (EC 1.1.1.69), encoded by WP_085073017.1 or WP_085074174.1.
- ATP + D-Gluconate -> 6-Phospho-D-gluconate + ADP + H+ in the cytosol. Gluconokinase (EC 2.7.1.12), encoded by WP_085073093.1.
- N-Acetylneuraminate -> N-Acetyl-D-mannosamine + Pyruvate in the cytosol. N-Acetylneuraminate lyase (EC 4.1.3.3), no gene assigned.
- N-Acetyl-D-mannosamine + ATP -> N-Acetyl-D-mannosamine 6-phosphate + ADP + H+ in the cytosol. N-acetyl-D-mannosamine kinase (EC 2.7.1.60), no gene assigned.
- N-Acetyl-D-mannosamine 6-phosphate <-> N-Acetyl-D-glucosamine 6-phosphate in the cytosol. N-acetylmannosamine 6-phosphate epimerase (EC 5.1.3.9), no gene assigned.
- N-Acetyl-D-glucosamine 6-phosphate + H2O -> Acetate + D-Glucosamine 6-phosphate in the cytosol. N-acetylglucosamine-6-phosphate deacetylase (EC 3.5.1.25), encoded by WP_085072749.1.
- D-Glyceraldehyde + H+ + NADH <-> Glycerol + NAD+ in the cytosol. Alcohol dehydrogenase (glycerol) (EC 1.1.1.72), encoded by WP_068026046.1.
- ATP + Glycerol -> ADP + Glycerol 3-phosphate + H+ in the cytosol. Glycerol kinase (EC 2.7.1.30), encoded by WP_085074703.1.
- H2O + NAD+ + Phenylacetaldehyde <-> 2 H+ + NADH + Phenylacetic acid in the cytosol. Aldehyde dehydrogenase (phenylacetaldehyde, NAD) (EC 1.2.1.5), encoded by WP_068025138.1 or WP_085072852.1.
- H2O + NADP+ + Propanal -> 2 H+ + NADPH + Propionate (n-C3:0) in the cytosol. Aldehyde dehydrogenase (propanal, NADP), encoded by WP_068022443.1.
- Butanal + H2O + NAD+ -> Butyrate (n-C4:0) + 2 H+ + NADH in the cytosol. Aldehyde dehydrogenase (butanal, NAD), encoded by WP_085072506.1.
- Allantoate + 2 H+ + 2 H2O -> CO2 + 2 Ammonium + (-)-Ureidoglycolate in the cytosol. Allantoate amidohydrolase (EC 3.5.3.9), no gene assigned.
- L-Arabinose <-> L-Ribulose in the cytosol. L-arabinose isomerase (EC 5.3.1.4), no gene assigned.
- ATP + L-Ribulose -> ADP + H+ + L-Ribulose 5-phosphate in the cytosol. L-ribulokinase (L-ribulose) (EC 2.7.1.16), no gene assigned.
- L-Ribulose 5-phosphate <-> D-Xylulose 5-phosphate in the cytosol. L-ribulose-phosphate 4-epimerase (EC 5.1.3.4), encoded by WP_085074161.1.
- L-Arginine + H2O -> L-Citrulline + Ammonium in the cytosol. Arginine deiminase (EC 3.5.3.6), encoded by WP_085075124.1.
- H2O + Cyclic diguanosine monophosphate -> H+ + 5-Phosphoguanylyl(3->5)guanosine in the cytosol. 3,5-cyclic-nucleotide phosphodiesterase, encoded by WP_068026126.1 or WP_068165189.1 or WP_085072820.1.
- H2O + Melibiose -> D-Galactose + D-Glucose in the cytosol. A-galactosidase (melibiose) (EC 3.2.1.22), encoded by WP_085074340.1.
- ATP + D-Galactose <-> ADP + Alpha-D-Galactose 1-phosphate + H+ in the cytosol. Galactokinase (EC 2.7.1.6), no gene assigned.
- Alpha-D-Galactose 1-phosphate + UDPglucose <-> D-Glucose 1-phosphate + UDPgalactose in the cytosol. UDPglucose--hexose-1-phosphate uridylyltransferase (EC 2.7.7.12), no gene assigned.
- D-Glucose 1-phosphate <-> D-Glucose 6-phosphate in the cytosol. Phosphoglucomutase (EC 5.4.2.5), encoded by WP_085073081.1 or WP_085074072.1.
- D-Glucose 6-phosphate + UDPglucose -> H+ + Alpha,alpha'-Trehalose 6-phosphate + UDP in the cytosol. Alpha,alpha-trehalose-phosphate synthase (UDP-forming) (EC 2.4.1.15), encoded by WP_085072619.1.
- H2O + Alpha,alpha'-Trehalose 6-phosphate -> D-Glucose 6-phosphate + D-Glucose in the cytosol. Trehalose-6-phosphate hydrolase (EC 3.2.1.93), encoded by WP_085074845.1.
- D-Glucose <-> D-Fructose in the cytosol. Xylose isomerase (EC 5.3.1.5), no gene assigned.
- ATP + D-Fructose -> ADP + D-Fructose 6-phosphate + H+ in the cytosol. Hexokinase (D-fructose:ATP) (EC 2.7.1.4), encoded by WP_085073035.1.
- D-Mannose 6-phosphate <-> D-Fructose 6-phosphate in the cytosol. Mannose-6-phosphate isomerase (EC 5.3.1.8), encoded by WP_085072800.1.
- H2O + Alpha,alpha'-Trehalose 6-phosphate -> Phosphate + Trehalose in the cytosol. Trehalose-phosphatase (EC 3.1.3.12), encoded by WP_085073735.1 and WP_085073743.1.
- Trehalose <-> Maltose in the cytosol. Maltose trehalose isomerase (EC 5.4.99.16), encoded by WP_068030352.1 or WP_068030760.1.
- Maltose + Maltotriose -> D-Glucose + Maltotetraose in the cytosol. Amylomaltase (maltotriose) (EC 2.4.1.25), encoded by WP_085073918.1.
- Maltose + Maltotetraose -> D-Glucose + Maltopentaose in the cytosol. Amylomaltase (maltotetraose) (EC 2.4.1.25), encoded by WP_085073918.1.
- Maltose + Maltopentaose -> D-Glucose + Maltohexaose in the cytosol. Amylomaltase (maltopentaose) (EC 2.4.1.25), encoded by WP_085073918.1.
- Maltose + Maltohexaose -> D-Glucose + Maltoheptaose in the cytosol. Amylomaltase (maltohexaose) (EC 2.4.1.25), encoded by WP_085073918.1.
- H2O + Maltoheptaose -> D-Glucose + Maltohexaose in the cytosol. Maltodextrin glucosidase (maltoheptaose) (EC 3.2.1.20), encoded by WP_085074340.1.
- H2O + Maltohexaose -> D-Glucose + Maltopentaose in the cytosol. Maltodextrin glucosidase (maltohexaose) (EC 3.2.1.20), encoded by WP_085074340.1.
- H2O + Maltopentaose -> D-Glucose + Maltotetraose in the cytosol. Maltodextrin glucosidase (maltopentaose) (EC 3.2.1.74), encoded by WP_085074340.1.
- H2O + Maltotetraose -> D-Glucose + Maltotriose in the cytosol. Maltodextrin glucosidase (maltotetraose), encoded by WP_085074340.1.
- H2O + Maltotriose -> D-Glucose + Maltose in the cytosol. Maltodextrin glucosidase (maltotriose) (EC 3.2.1.20), encoded by WP_085074340.1.
- UDPglucose <-> UDPgalactose in the cytosol. UDPglucose 4-epimerase (EC 5.1.3.2), encoded by WP_068031968.1 or WP_068034565.1 or WP_068161924.1 or WP_068163822.1 or WP_085075013.1 or WP_085075193.1 or WP_085075338.1 or WP_085075339.1.
- D-Glucuronate <-> D-Fructuronate in the cytosol. Glucuronate isomerase (D-glucuronate) (EC 5.3.1.12), no gene assigned.
- D-Mannonate + NAD+ <-> D-Fructuronate + H+ + NADH in the cytosol. Mannonate oxidoreductase (EC 1.1.1.57), encoded by WP_068157333.1 or WP_085075471.1.
- Hydroxypyruvate <-> 2-Hydroxy-3-oxopropanoate in the cytosol. Hydroxypyruvate isomerase (EC 5.3.1.22), encoded by WP_085075261.1.
- 2-Hydroxy-3-oxopropanoate + H+ + NADH <-> (R)-Glycerate + NAD+ in the cytosol. Tartronate semialdehyde reductase (EC 1.1.1.60), encoded by WP_085075262.1 or WP_085075348.1.
- H+ + Hydroxypyruvate + NADH -> (R)-Glycerate + NAD+ in the cytosol. Hydroxypyruvate reductase (NADH) (EC 1.1.1.81), encoded by WP_085074194.1 or WP_085075635.1.
- Acetyl-CoA + Hexanoate (n-C6:0) -> Acetate + Hexanoyl-CoA (n-C6:0CoA) in the cytosol. Acetyl-CoA:hexanoate-CoA transferase (EC 2.8.3.8), no gene assigned.
- H2O + Lactose -> D-Galactose + D-Glucose in the periplasm. B-galactosidase (EC 3.2.1.23), no gene assigned.
- H2O + L-Lactaldehyde + NAD+ -> 2 H+ + L-Lactate + NADH in the cytosol. Lactaldehyde dehydrogenase (EC 1.2.1.22), encoded by WP_068022443.1 or WP_068026046.1 or WP_085072506.1 or WP_085074114.1.
- H+ + L-Lactaldehyde + NADH <-> (S)-Propane-1,2-diol + NAD+ in the cytosol. Lacaldehyde reductase (S-propane-1,2-diol forming) (EC 1.1.1.77), no gene assigned.
- 2-Methylcitrate -> Cis-2-Methylaconitate + H2O in the cytosol. 2-methylcitrate dehydratase (EC 4.2.1.79), encoded by WP_085072955.1 or WP_085073848.1.
- Cis-2-Methylaconitate + H2O <-> Methylisocitrate in the cytosol. 2-methylisocitrate dehydratase (EC 4.2.1.99), encoded by WP_085075186.1.
- Succinyl-CoA -> (R)-Methylmalonyl-CoA in the cytosol. Methylmalonyl-CoA mutase (EC 5.4.99.2), encoded by WP_085073671.1 or (WP_068163094.1 and WP_085075394.1) or (WP_085075741.1 and WP_085075792.1).
- (R)-Methylmalonyl-CoA <-> (S)-Methylmalonyl-CoA in the cytosol. Methylmalonyl-CoA epimerase (EC 5.1.99.1), encoded by WP_068032836.1 or WP_085075327.1.
- D-Mannonate -> 2-Dehydro-3-deoxy-D-gluconate + H2O in the cytosol. D-mannonate hydrolyase (EC 4.2.1.8), no gene assigned.
- 2-Phosphoglycolate + H2O -> Glycolate + Phosphate in the cytosol. Phosphoglycolate phosphatase (EC 3.1.3.18), encoded by WP_085073081.1 or WP_085074623.1.
- Glycolate + Ubiquinone-8 -> Glyoxylate + Ubiquinol-8 in the cytosol. Glycolate oxidase, encoded by WP_085073618.1.
- Glycolate + Menaquinone 8 -> Glyoxylate + Menaquinol 8 in the cytosol. Glycolate oxidase, encoded by WP_085073618.1.
- 2-Demethylmenaquinone 8 + Glycolate -> 2-Demethylmenaquinol 8 + Glyoxylate in the cytosol. Glycolate oxidase, encoded by WP_085073618.1.
- D-Mannose 1-phosphate <-> D-Mannose 6-phosphate in the cytosol. Phosphomannomutase (EC 5.4.2.8), encoded by WP_085072771.1 or WP_085072798.1 or WP_085073709.1.
- H2O + D-Mannose 6-phosphate -> D-Mannose + Phosphate in the cytosol. Mannose 6-phosphate phosphatase, encoded by WP_085075425.1.
- ATP + D-Mannose -> ADP + H+ + D-Mannose 6-phosphate in the cytosol. Hexokinase (D-mannose:ATP) (EC 2.7.1.7), no gene assigned.
- 2-Deoxy-D-ribose 1-phosphate <-> 2-Deoxy-D-ribose 5-phosphate in the cytosol. Phosphopentomutase 2 (deoxyribose) (EC 5.4.2.7), no gene assigned.
- 2-Deoxy-D-ribose 5-phosphate -> Acetaldehyde + Glyceraldehyde 3-phosphate in the cytosol. Deoxyribose-phosphate aldolase (EC 4.1.2.4), encoded by WP_085075050.1.
- H+ + NADH + O2 + Phenylpropanoate -> Cis-3-(3-carboxyethyl)-3,5-cyclohexadiene-1,2-diol + NAD+ in the cytosol. Phenylpropanoate Dioxygenase (EC 1.14.12.19), encoded by (WP_068031417.1 and WP_068032320.1 and WP_085073663.1 and WP_085074808.1) or (WP_068031417.1 and WP_068032320.1 and WP_085074176.1 and WP_085074808.1).
- Cis-3-(3-carboxyethyl)-3,5-cyclohexadiene-1,2-diol + NAD+ -> 3-(2,3-Dihydroxyphenyl)propanoate + H+ + NADH in the cytosol. 2,3-dihydroxyphenylpropionate dehydrogenase (EC 1.3.1.87), encoded by WP_068031413.1.
- ATP + D-Ribose -> ADP + H+ + Alpha-D-Ribose 5-phosphate in the cytosol. Ribokinase (EC 2.7.1.15), encoded by WP_085073370.1.
- 2-Oxoglutarate + O2 + Taurine -> Aminoacetaldehyde + CO2 + H+ + Sulfite + Succinate in the cytosol. Taurine dioxygenase (EC 1.14.11.17), encoded by WP_085073732.1.
- (S)-3-Methyl-2-oxopentanoate + CoA + Ferredoxin (oxidized form 4:2) <-> CO2 + H+ + 2-Methylbutanoyl-CoA + Ferredoxin (reduced form 4:2) in the cytosol. 3-methyl-2-oxopentanoate dehydrogenase (ferredoxin), no gene assigned.
- D-Xylose <-> D-Xylulose in the cytosol. Xylose isomerase (EC 5.3.1.5), no gene assigned.
- ATP + D-Xylulose -> ADP + H+ + D-Xylulose 5-phosphate in the cytosol. Xylulokinase (EC 2.7.1.17), encoded by WP_085072665.1.
- Formyl-CoA + Oxalate <-> Formate + Oxalyl-CoA in the cytosol. Formyl-CoA Transferase (EC 2.8.3.16), encoded by WP_085074132.1 or WP_085074777.1.
- H+ + Oxalyl-CoA -> CO2 + Formyl-CoA in the cytosol. Oxalyl-CoA decarboxylase (EC 4.1.1.8), encoded by WP_085073876.1.

Subsystem: Alternate Carbon Metabolism